# Carbon fixation in photosynthetic organisms - Citricoccus sp. SGAir0253
KEGG pathway cig00710
Organism: Citricoccus sp. SGAir0253 (Prokaryotes > Bacteria > Actinomycetota > Citricoccus)
Derived from the reference map by orthology, which does not show that the pathway is active here.
Class: Metabolism > Energy metabolism

Reductive pentose phosphate cycle (Calvin cycle) (module M00165, partly present)
Step 1: CO2 + D-Ribulose 1,5-bisphosphate => 3-Phospho-D-glycerate. Reaction R00024. No gene is listed for this step.
Step 2: 3-Phospho-D-glycerate => 3-Phospho-D-glyceroyl phosphate. ATP + 3-Phospho-D-glycerate <=> ADP + 3-Phospho-D-glyceroyl phosphate (R01512, EC 2.7.2.3). Catalysed by phosphoglycerate kinase: E7744_07955.
Step 3: 3-Phospho-D-glyceroyl phosphate => D-Glyceraldehyde 3-phosphate. D-Glyceraldehyde 3-phosphate + Orthophosphate + NAD+ <=> 3-Phospho-D-glyceroyl phosphate + NADH + H+ (R01061, EC 1.2.1.12). Catalysed by glyceraldehyde 3-phosphate dehydrogenase (phosphorylating): E7744_09125.
Step 4: D-Glyceraldehyde 3-phosphate => Glycerone phosphate. Reaction R01015. No gene is listed for this step.
Step 5: D-Glyceraldehyde 3-phosphate + Glycerone phosphate => D-Fructose 1,6-bisphosphate. D-Fructose 1,6-bisphosphate <=> Glycerone phosphate + D-Glyceraldehyde 3-phosphate (R01068, EC 4.1.2.13). Catalysed by fructose-bisphosphate aldolase, class II: fbaA (E7744_00675).
Step 6: D-Fructose 1,6-bisphosphate => D-Fructose 6-phosphate. D-Fructose 1,6-bisphosphate + H2O <=> D-Fructose 6-phosphate + Orthophosphate (R00762, EC 3.1.3.11). Catalysed by fructose-1,6-bisphosphatase II: glpX (E7744_11175).
Step 7: D-Fructose 6-phosphate + D-Glyceraldehyde 3-phosphate <=> D-Erythrose 4-phosphate + D-Xylulose 5-phosphate (R01067, EC 2.2.1.1). Catalysed by transketolase: E7744_07915.
Step 8: D-Erythrose 4-phosphate + Glycerone phosphate => Sedoheptulose 1,7-bisphosphate. Sedoheptulose 1,7-bisphosphate <=> Glycerone phosphate + D-Erythrose 4-phosphate (R01829, EC 4.1.2.13). Catalysed by fructose-bisphosphate aldolase, class II: fbaA.
Step 9: From the product of step 7: D-Erythrose 4-phosphate + D-Fructose 6-phosphate => Sedoheptulose 7-phosphate + D-Glyceraldehyde 3-phosphate. Sedoheptulose 7-phosphate + D-Glyceraldehyde 3-phosphate <=> D-Erythrose 4-phosphate + D-Fructose 6-phosphate (R08575, EC 2.2.1.2). Catalysed by transaldolase: tal (E7744_07920).
Step 10: From the product of step 8: Sedoheptulose 1,7-bisphosphate => Sedoheptulose 7-phosphate. Reaction R01845. No gene is listed for this step.
Step 11: Sedoheptulose 7-phosphate + D-Glyceraldehyde 3-phosphate <=> D-Ribose 5-phosphate + D-Xylulose 5-phosphate (R01641, EC 2.2.1.1). Catalysed by transketolase: E7744_07915.
Step 12: D-Ribose 5-phosphate <=> D-Ribulose 5-phosphate (R01056, EC 5.3.1.6). Catalysed by ribose 5-phosphate isomerase B: E7744_08950.
Step 13: From the product of step 11: D-Xylulose 5-phosphate => D-Ribulose 5-phosphate. D-Ribulose 5-phosphate <=> D-Xylulose 5-phosphate (R01529, EC 5.1.3.1). Catalysed by ribulose-phosphate 3-epimerase: rpe (E7744_08210).
Step 14: D-Ribulose 5-phosphate => D-Ribulose 1,5-bisphosphate. Reaction R01523. No gene is listed for this step.
